Tetrahydrofolylpolyglutamate biosynthesis in Penicillium freii

Class: Cofactor biosynthesis. Proteins placed by automatic annotation (unreviewed entries).

Member: tetrahydrofolate synthase (EC 6.3.2.17). Genes: ACN42_g10847 (A0A101M9B8), ACN42_g8130 (A0A101MEA8)
  (6S)-5,6,7,8-tetrahydrofolyl-(gamma-L-Glu)(n) + L-glutamate + ATP = (6S)-5,6,7,8-tetrahydrofolyl-(gamma-L-Glu)(n+1) + ADP + phosphate + H(+) [RHEA:10580]
Member: dihydrofolate synthase (EC 6.3.2.12). Genes: ACN42_g328 (A0A117NSQ9)
  7,8-dihydropteroate + L-glutamate + ATP = 7,8-dihydrofolate + ADP + phosphate + H(+) [RHEA:23584]
